# RNA biosynthesis > organelle machinery > RNA polymerase activities > plastid-encoded RNA polymerase (PEP) complex > essential co-factor components > component PAP2/TAC2

Organism: Tripterygium wilfordii
Source: MapMan bin assignment (PLAZA 5.0)

Genes assigned to this bin (1):
- TWI15G0191

Identifier: 15.6.1.2.2.2
Parent bin: RNA biosynthesis > organelle machinery > RNA polymerase activities > plastid-encoded RNA polymerase (PEP) complex > essential co-factor components
